ecMitoYeast_batch_w_carriers (mitoYeast-GEM): Phosphatidylinositol signaling system (part 2 of 4)
Organism: Saccharomyces cerevisiae S288C
400 reactions and 23 genes.

reaction | equation | compartment | EC | gene rule | PMID
r_3139No1: PI 3-P phosphatase (1-18:1, 2-16:1), Golgi membrane (No1) | H2O [Golgi membrane] + 1-phosphatidyl-1D-myo-inositol 3-phosphate (1-18:1, 2-16:1) [Golgi membrane] + 3.3347e-07 holo_prot_P32368 [cytoplasm] -> phosphate [Golgi membrane] + 1-phosphatidyl-1D-myo-inositol (1-18:1, 2-16:1) [Golgi membrane] | several | - | SAC1 [YKL212W] | -
r_2839No1: phosphatidylinositol 4-kinase (1-18:1, 2-16:1), Golgi membrane (No1) | ATP [Golgi membrane] + 1-phosphatidyl-1D-myo-inositol (1-18:1, 2-16:1) [Golgi membrane] + 0.00010028 holo_prot_P39104 [cytoplasm] + 0.00010028 holo_prot_Q06389 [cytoplasm] -> H+ [Golgi membrane] + ADP [Golgi membrane] + 1-phosphatidyl-1D-myo-inositol 4-phosphate (1-18:1, 2-16:1) [Golgi membrane] | several | - | FRQ1 [YDR373W] and PIK1 [YNL267W] | -
r_3171No1: PI 4-P phosphatase (1-18:1, 2-16:1), Golgi membrane (No1) | H2O [Golgi membrane] + 1-phosphatidyl-1D-myo-inositol 4-phosphate (1-18:1, 2-16:1) [Golgi membrane] + 3.3347e-07 holo_prot_P32368 [cytoplasm] -> phosphate [Golgi membrane] + 1-phosphatidyl-1D-myo-inositol (1-18:1, 2-16:1) [Golgi membrane] | several | - | SAC1 [YKL212W] | -
r_3140No1: PI 3-P phosphatase (1-16:0, 2-18:1), Golgi membrane (No1) | H2O [Golgi membrane] + 1-phosphatidyl-1D-myo-inositol 3-phosphate (1-16:0, 2-18:1) [Golgi membrane] + 3.3347e-07 holo_prot_P32368 [cytoplasm] -> phosphate [Golgi membrane] + 1-phosphatidyl-1D-myo-inositol (1-16:0, 2-18:1) [Golgi membrane] | several | - | SAC1 [YKL212W] | -
r_2840No1: phosphatidylinositol 4-kinase (1-16:0, 2-18:1), Golgi membrane (No1) | ATP [Golgi membrane] + 1-phosphatidyl-1D-myo-inositol (1-16:0, 2-18:1) [Golgi membrane] + 0.00010028 holo_prot_P39104 [cytoplasm] + 0.00010028 holo_prot_Q06389 [cytoplasm] -> H+ [Golgi membrane] + ADP [Golgi membrane] + 1-phosphatidyl-1D-myo-inositol 4-phosphate (1-16:0, 2-18:1) [Golgi membrane] | several | - | FRQ1 [YDR373W] and PIK1 [YNL267W] | -
r_3172No1: PI 4-P phosphatase (1-16:0, 2-18:1), Golgi membrane (No1) | H2O [Golgi membrane] + 1-phosphatidyl-1D-myo-inositol 4-phosphate (1-16:0, 2-18:1) [Golgi membrane] + 3.3347e-07 holo_prot_P32368 [cytoplasm] -> phosphate [Golgi membrane] + 1-phosphatidyl-1D-myo-inositol (1-16:0, 2-18:1) [Golgi membrane] | several | - | SAC1 [YKL212W] | -
r_3141No1: PI 3-P phosphatase (1-16:1, 2-18:1), Golgi membrane (No1) | H2O [Golgi membrane] + 1-phosphatidyl-1D-myo-inositol 3-phosphate (1-16:1, 2-18:1) [Golgi membrane] + 3.3347e-07 holo_prot_P32368 [cytoplasm] -> phosphate [Golgi membrane] + 1-phosphatidyl-1D-myo-inositol (1-16:1, 2-18:1) [Golgi membrane] | several | - | SAC1 [YKL212W] | -
r_2841No1: phosphatidylinositol 4-kinase (1-16:1, 2-18:1), Golgi membrane (No1) | ATP [Golgi membrane] + 1-phosphatidyl-1D-myo-inositol (1-16:1, 2-18:1) [Golgi membrane] + 0.00010028 holo_prot_P39104 [cytoplasm] + 0.00010028 holo_prot_Q06389 [cytoplasm] -> H+ [Golgi membrane] + ADP [Golgi membrane] + 1-phosphatidyl-1D-myo-inositol 4-phosphate (1-16:1, 2-18:1) [Golgi membrane] | several | - | FRQ1 [YDR373W] and PIK1 [YNL267W] | -
r_3173No1: PI 4-P phosphatase (1-16:1, 2-18:1), Golgi membrane (No1) | H2O [Golgi membrane] + 1-phosphatidyl-1D-myo-inositol 4-phosphate (1-16:1, 2-18:1) [Golgi membrane] + 3.3347e-07 holo_prot_P32368 [cytoplasm] -> phosphate [Golgi membrane] + 1-phosphatidyl-1D-myo-inositol (1-16:1, 2-18:1) [Golgi membrane] | several | - | SAC1 [YKL212W] | -
r_3142No1: PI 3-P phosphatase (1-18:0, 2-18:1), Golgi membrane (No1) | H2O [Golgi membrane] + 1-phosphatidyl-1D-myo-inositol 3-phosphate (1-18:0, 2-18:1) [Golgi membrane] + 3.3347e-07 holo_prot_P32368 [cytoplasm] -> phosphate [Golgi membrane] + 1-phosphatidyl-1D-myo-inositol (1-18:0, 2-18:1) [Golgi membrane] | several | - | SAC1 [YKL212W] | -
r_2842No1: phosphatidylinositol 4-kinase (1-18:0, 2-18:1), Golgi membrane (No1) | ATP [Golgi membrane] + 1-phosphatidyl-1D-myo-inositol (1-18:0, 2-18:1) [Golgi membrane] + 0.00010028 holo_prot_P39104 [cytoplasm] + 0.00010028 holo_prot_Q06389 [cytoplasm] -> H+ [Golgi membrane] + ADP [Golgi membrane] + 1-phosphatidyl-1D-myo-inositol 4-phosphate (1-18:0, 2-18:1) [Golgi membrane] | several | - | FRQ1 [YDR373W] and PIK1 [YNL267W] | -
r_3174No1: PI 4-P phosphatase (1-18:0, 2-18:1), Golgi membrane (No1) | H2O [Golgi membrane] + 1-phosphatidyl-1D-myo-inositol 4-phosphate (1-18:0, 2-18:1) [Golgi membrane] + 3.3347e-07 holo_prot_P32368 [cytoplasm] -> phosphate [Golgi membrane] + 1-phosphatidyl-1D-myo-inositol (1-18:0, 2-18:1) [Golgi membrane] | several | - | SAC1 [YKL212W] | -
r_3143No1: PI 3-P phosphatase (1-18:1, 2-18:1), Golgi membrane (No1) | H2O [Golgi membrane] + 1-phosphatidyl-1D-myo-inositol 3-phosphate (1-18:1, 2-18:1) [Golgi membrane] + 3.3347e-07 holo_prot_P32368 [cytoplasm] -> phosphate [Golgi membrane] + 1-phosphatidyl-1D-myo-inositol (1-18:1, 2-18:1) [Golgi membrane] | several | - | SAC1 [YKL212W] | -
r_2843No1: phosphatidylinositol 4-kinase (1-18:1, 2-18:1), Golgi membrane (No1) | ATP [Golgi membrane] + 1-phosphatidyl-1D-myo-inositol (1-18:1, 2-18:1) [Golgi membrane] + 0.00010028 holo_prot_P39104 [cytoplasm] + 0.00010028 holo_prot_Q06389 [cytoplasm] -> H+ [Golgi membrane] + ADP [Golgi membrane] + 1-phosphatidyl-1D-myo-inositol 4-phosphate (1-18:1, 2-18:1) [Golgi membrane] | several | - | FRQ1 [YDR373W] and PIK1 [YNL267W] | -
r_3175No1: PI 4-P phosphatase (1-18:1, 2-18:1), Golgi membrane (No1) | H2O [Golgi membrane] + 1-phosphatidyl-1D-myo-inositol 4-phosphate (1-18:1, 2-18:1) [Golgi membrane] + 3.3347e-07 holo_prot_P32368 [cytoplasm] -> phosphate [Golgi membrane] + 1-phosphatidyl-1D-myo-inositol (1-18:1, 2-18:1) [Golgi membrane] | several | - | SAC1 [YKL212W] | -
arm_r_3176: PI 3,5-P2 phosphatase (1-16:0, 2-16:1), cell envelope (arm) | H2O + 1-phosphatidyl-1D-myo-inositol 3,5-bisphosphate (1-16:0, 2-16:1) -> pmet_r_3176 | cell envelope | - | INP52 [YNL106C] or INP53 [YOR109W] | -
r_3176No1: PI 3,5-P2 phosphatase (1-16:0, 2-16:1), cell envelope (No1) | 2.5253e-05 holo_prot_P50942 [cytoplasm] + pmet_r_3176 [cell envelope] -> 1-phosphatidyl-1D-myo-inositol 3-phosphate (1-16:0, 2-16:1) [cell envelope] + phosphate [cell envelope] | several | - | INP52 [YNL106C] | -
arm_r_3112: PI 3-P phosphatase (1-16:0, 2-16:1), cell envelope (arm) | H2O + 1-phosphatidyl-1D-myo-inositol 3-phosphate (1-16:0, 2-16:1) -> pmet_r_3112 | cell envelope | - | INP52 [YNL106C] or INP53 [YOR109W] | -
r_3112No1: PI 3-P phosphatase (1-16:0, 2-16:1), cell envelope (No1) | 2.5253e-05 holo_prot_P50942 [cytoplasm] + pmet_r_3112 [cell envelope] -> 1-phosphatidyl-1D-myo-inositol (1-16:0, 2-16:1) [cell envelope] + phosphate [cell envelope] | several | - | INP52 [YNL106C] | -
arm_r_2820: phosphatidylinositol 4-kinase (1-16:0, 2-16:1), cell envelope (arm) | ATP + 1-phosphatidyl-1D-myo-inositol (1-16:0, 2-16:1) -> pmet_r_2820 | cell envelope | - | LSB6 [YJL100W] or STT4 [YLR305C] | -
r_2820No1: phosphatidylinositol 4-kinase (1-16:0, 2-16:1), cell envelope (No1) | 0.00010028 holo_prot_P42951 [cytoplasm] + pmet_r_2820 [cell envelope] -> H+ [cell envelope] + ADP [cell envelope] + 1-phosphatidyl-1D-myo-inositol 4-phosphate (1-16:0, 2-16:1) [cell envelope] | several | - | LSB6 [YJL100W] | -
r_2868No1: PI 4-P 5-kinase (1-16:0, 2-16:1), cell envelope (No1) | ATP [cell envelope] + 1-phosphatidyl-1D-myo-inositol 4-phosphate (1-16:0, 2-16:1) [cell envelope] + 0.00015525 holo_prot_P38994 [cytoplasm] -> H+ [cell envelope] + ADP [cell envelope] + 1-phosphatidyl-1D-myo-inositol 4,5-bisphosphate (1-16:0, 2-16:1) [cell envelope] | several | - | MSS4 [YDR208W] | -
arm_r_3192: PI 4,5-P2 phosphatase (1-16:0, 2-16:1), cell envelope (arm) | 1-phosphatidyl-1D-myo-inositol 4,5-bisphosphate (1-16:0, 2-16:1) + H2O -> pmet_r_3192 | cell envelope | - | INP51 [YIL002C] or INP52 [YNL106C] or INP53 [YOR109W] | -
r_3192No1: PI 4,5-P2 phosphatase (1-16:0, 2-16:1), cell envelope (No1) | 2.5253e-05 holo_prot_P40559 [cytoplasm] + pmet_r_3192 [cell envelope] -> 1-phosphatidyl-1D-myo-inositol 4-phosphate (1-16:0, 2-16:1) [cell envelope] + phosphate [cell envelope] | several | - | INP51 [YIL002C] | -
arm_r_3144: PI 4-P phosphatase (1-16:0, 2-16:1), cell envelope (arm) | 1-phosphatidyl-1D-myo-inositol 4-phosphate (1-16:0, 2-16:1) + H2O -> pmet_r_3144 | cell envelope | - | INP52 [YNL106C] or INP53 [YOR109W] | -
r_3144No1: PI 4-P phosphatase (1-16:0, 2-16:1), cell envelope (No1) | 2.5253e-05 holo_prot_P50942 [cytoplasm] + pmet_r_3144 [cell envelope] -> 1-phosphatidyl-1D-myo-inositol (1-16:0, 2-16:1) [cell envelope] + phosphate [cell envelope] | several | - | INP52 [YNL106C] | -
r_3144No2: PI 4-P phosphatase (1-16:0, 2-16:1), cell envelope (No2) | 2.5253e-05 holo_prot_Q12271 [cytoplasm] + pmet_r_3144 [cell envelope] -> 1-phosphatidyl-1D-myo-inositol (1-16:0, 2-16:1) [cell envelope] + phosphate [cell envelope] | several | - | INP53 [YOR109W] | -
r_3192No2: PI 4,5-P2 phosphatase (1-16:0, 2-16:1), cell envelope (No2) | 2.5253e-05 holo_prot_P50942 [cytoplasm] + pmet_r_3192 [cell envelope] -> 1-phosphatidyl-1D-myo-inositol 4-phosphate (1-16:0, 2-16:1) [cell envelope] + phosphate [cell envelope] | several | - | INP52 [YNL106C] | -
r_3192No3: PI 4,5-P2 phosphatase (1-16:0, 2-16:1), cell envelope (No3) | 2.5253e-05 holo_prot_Q12271 [cytoplasm] + pmet_r_3192 [cell envelope] -> 1-phosphatidyl-1D-myo-inositol 4-phosphate (1-16:0, 2-16:1) [cell envelope] + phosphate [cell envelope] | several | - | INP53 [YOR109W] | -
r_2820No2: phosphatidylinositol 4-kinase (1-16:0, 2-16:1), cell envelope (No2) | 0.00010028 holo_prot_P37297 [cytoplasm] + pmet_r_2820 [cell envelope] -> H+ [cell envelope] + ADP [cell envelope] + 1-phosphatidyl-1D-myo-inositol 4-phosphate (1-16:0, 2-16:1) [cell envelope] | several | - | STT4 [YLR305C] | -
r_3112No2: PI 3-P phosphatase (1-16:0, 2-16:1), cell envelope (No2) | 2.5253e-05 holo_prot_Q12271 [cytoplasm] + pmet_r_3112 [cell envelope] -> 1-phosphatidyl-1D-myo-inositol (1-16:0, 2-16:1) [cell envelope] + phosphate [cell envelope] | several | - | INP53 [YOR109W] | -
r_3176No2: PI 3,5-P2 phosphatase (1-16:0, 2-16:1), cell envelope (No2) | 2.5253e-05 holo_prot_Q12271 [cytoplasm] + pmet_r_3176 [cell envelope] -> 1-phosphatidyl-1D-myo-inositol 3-phosphate (1-16:0, 2-16:1) [cell envelope] + phosphate [cell envelope] | several | - | INP53 [YOR109W] | -
arm_r_3177: PI 3,5-P2 phosphatase (1-16:1, 2-16:1), cell envelope (arm) | H2O + 1-phosphatidyl-1D-myo-inositol 3,5-bisphosphate (1-16:1, 2-16:1) -> pmet_r_3177 | cell envelope | - | INP52 [YNL106C] or INP53 [YOR109W] | -
r_3177No1: PI 3,5-P2 phosphatase (1-16:1, 2-16:1), cell envelope (No1) | 2.5253e-05 holo_prot_P50942 [cytoplasm] + pmet_r_3177 [cell envelope] -> phosphate [cell envelope] + 1-phosphatidyl-1D-myo-inositol 3-phosphate (1-16:1, 2-16:1) [cell envelope] | several | - | INP52 [YNL106C] | -
arm_r_3113: PI 3-P phosphatase (1-16:1, 2-16:1), cell envelope (arm) | H2O + 1-phosphatidyl-1D-myo-inositol 3-phosphate (1-16:1, 2-16:1) -> pmet_r_3113 | cell envelope | - | INP52 [YNL106C] or INP53 [YOR109W] | -
r_3113No1: PI 3-P phosphatase (1-16:1, 2-16:1), cell envelope (No1) | 2.5253e-05 holo_prot_P50942 [cytoplasm] + pmet_r_3113 [cell envelope] -> 1-phosphatidyl-1D-myo-inositol (1-16:1, 2-16:1) [cell envelope] + phosphate [cell envelope] | several | - | INP52 [YNL106C] | -
arm_r_2821: phosphatidylinositol 4-kinase (1-16:1, 2-16:1), cell envelope (arm) | ATP + 1-phosphatidyl-1D-myo-inositol (1-16:1, 2-16:1) -> pmet_r_2821 | cell envelope | - | LSB6 [YJL100W] or STT4 [YLR305C] | -
r_2821No1: phosphatidylinositol 4-kinase (1-16:1, 2-16:1), cell envelope (No1) | 0.00010028 holo_prot_P42951 [cytoplasm] + pmet_r_2821 [cell envelope] -> H+ [cell envelope] + ADP [cell envelope] + 1-phosphatidyl-1D-myo-inositol 4-phosphate (1-16:1, 2-16:1) [cell envelope] | several | - | LSB6 [YJL100W] | -
r_2869No1: PI 4-P 5-kinase (1-16:1, 2-16:1), cell envelope (No1) | ATP [cell envelope] + 1-phosphatidyl-1D-myo-inositol 4-phosphate (1-16:1, 2-16:1) [cell envelope] + 0.00015525 holo_prot_P38994 [cytoplasm] -> H+ [cell envelope] + ADP [cell envelope] + 1-phosphatidyl-1D-myo-inositol 4,5-bisphosphate (1-16:1, 2-16:1) [cell envelope] | several | - | MSS4 [YDR208W] | -
arm_r_3193: PI 4,5-P2 phosphatase (1-16:1, 2-16:1), cell envelope (arm) | 1-phosphatidyl-1D-myo-inositol 4,5-bisphosphate (1-16:1, 2-16:1) + H2O -> pmet_r_3193 | cell envelope | - | INP51 [YIL002C] or INP52 [YNL106C] or INP53 [YOR109W] | -
r_3193No1: PI 4,5-P2 phosphatase (1-16:1, 2-16:1), cell envelope (No1) | 2.5253e-05 holo_prot_P40559 [cytoplasm] + pmet_r_3193 [cell envelope] -> 1-phosphatidyl-1D-myo-inositol 4-phosphate (1-16:1, 2-16:1) [cell envelope] + phosphate [cell envelope] | several | - | INP51 [YIL002C] | -
arm_r_3145: PI 4-P phosphatase (1-16:1, 2-16:1), cell envelope (arm) | 1-phosphatidyl-1D-myo-inositol 4-phosphate (1-16:1, 2-16:1) + H2O -> pmet_r_3145 | cell envelope | - | INP52 [YNL106C] or INP53 [YOR109W] | -
r_3145No1: PI 4-P phosphatase (1-16:1, 2-16:1), cell envelope (No1) | 2.5253e-05 holo_prot_P50942 [cytoplasm] + pmet_r_3145 [cell envelope] -> 1-phosphatidyl-1D-myo-inositol (1-16:1, 2-16:1) [cell envelope] + phosphate [cell envelope] | several | - | INP52 [YNL106C] | -
r_3145No2: PI 4-P phosphatase (1-16:1, 2-16:1), cell envelope (No2) | 2.5253e-05 holo_prot_Q12271 [cytoplasm] + pmet_r_3145 [cell envelope] -> 1-phosphatidyl-1D-myo-inositol (1-16:1, 2-16:1) [cell envelope] + phosphate [cell envelope] | several | - | INP53 [YOR109W] | -
r_3193No2: PI 4,5-P2 phosphatase (1-16:1, 2-16:1), cell envelope (No2) | 2.5253e-05 holo_prot_P50942 [cytoplasm] + pmet_r_3193 [cell envelope] -> 1-phosphatidyl-1D-myo-inositol 4-phosphate (1-16:1, 2-16:1) [cell envelope] + phosphate [cell envelope] | several | - | INP52 [YNL106C] | -
r_3193No3: PI 4,5-P2 phosphatase (1-16:1, 2-16:1), cell envelope (No3) | 2.5253e-05 holo_prot_Q12271 [cytoplasm] + pmet_r_3193 [cell envelope] -> 1-phosphatidyl-1D-myo-inositol 4-phosphate (1-16:1, 2-16:1) [cell envelope] + phosphate [cell envelope] | several | - | INP53 [YOR109W] | -
r_2821No2: phosphatidylinositol 4-kinase (1-16:1, 2-16:1), cell envelope (No2) | 0.00010028 holo_prot_P37297 [cytoplasm] + pmet_r_2821 [cell envelope] -> H+ [cell envelope] + ADP [cell envelope] + 1-phosphatidyl-1D-myo-inositol 4-phosphate (1-16:1, 2-16:1) [cell envelope] | several | - | STT4 [YLR305C] | -
r_3113No2: PI 3-P phosphatase (1-16:1, 2-16:1), cell envelope (No2) | 2.5253e-05 holo_prot_Q12271 [cytoplasm] + pmet_r_3113 [cell envelope] -> 1-phosphatidyl-1D-myo-inositol (1-16:1, 2-16:1) [cell envelope] + phosphate [cell envelope] | several | - | INP53 [YOR109W] | -
r_3177No2: PI 3,5-P2 phosphatase (1-16:1, 2-16:1), cell envelope (No2) | 2.5253e-05 holo_prot_Q12271 [cytoplasm] + pmet_r_3177 [cell envelope] -> phosphate [cell envelope] + 1-phosphatidyl-1D-myo-inositol 3-phosphate (1-16:1, 2-16:1) [cell envelope] | several | - | INP53 [YOR109W] | -
arm_r_3178: PI 3,5-P2 phosphatase (1-18:0, 2-16:1), cell envelope (arm) | H2O + 1-phosphatidyl-1D-myo-inositol 3,5-bisphosphate (1-18:0, 2-16:1) -> pmet_r_3178 | cell envelope | - | INP52 [YNL106C] or INP53 [YOR109W] | -
r_3178No1: PI 3,5-P2 phosphatase (1-18:0, 2-16:1), cell envelope (No1) | 2.5253e-05 holo_prot_P50942 [cytoplasm] + pmet_r_3178 [cell envelope] -> phosphate [cell envelope] + 1-phosphatidyl-1D-myo-inositol 3-phosphate (1-18:0, 2-16:1) [cell envelope] | several | - | INP52 [YNL106C] | -
arm_r_3114: PI 3-P phosphatase (1-18:0, 2-16:1), cell envelope (arm) | H2O + 1-phosphatidyl-1D-myo-inositol 3-phosphate (1-18:0, 2-16:1) -> pmet_r_3114 | cell envelope | - | INP52 [YNL106C] or INP53 [YOR109W] | -
r_3114No1: PI 3-P phosphatase (1-18:0, 2-16:1), cell envelope (No1) | 2.5253e-05 holo_prot_P50942 [cytoplasm] + pmet_r_3114 [cell envelope] -> 1-phosphatidyl-1D-myo-inositol (1-18:0, 2-16:1) [cell envelope] + phosphate [cell envelope] | several | - | INP52 [YNL106C] | -
arm_r_2822: phosphatidylinositol 4-kinase (1-18:0, 2-16:1), cell envelope (arm) | ATP + 1-phosphatidyl-1D-myo-inositol (1-18:0, 2-16:1) -> pmet_r_2822 | cell envelope | - | LSB6 [YJL100W] or STT4 [YLR305C] | -
r_2822No1: phosphatidylinositol 4-kinase (1-18:0, 2-16:1), cell envelope (No1) | 0.00010028 holo_prot_P42951 [cytoplasm] + pmet_r_2822 [cell envelope] -> H+ [cell envelope] + ADP [cell envelope] + 1-phosphatidyl-1D-myo-inositol 4-phosphate (1-18:0, 2-16:1) [cell envelope] | several | - | LSB6 [YJL100W] | -
r_2870No1: PI 4-P 5-kinase (1-18:0, 2-16:1), cell envelope (No1) | ATP [cell envelope] + 1-phosphatidyl-1D-myo-inositol 4-phosphate (1-18:0, 2-16:1) [cell envelope] + 0.00015525 holo_prot_P38994 [cytoplasm] -> H+ [cell envelope] + ADP [cell envelope] + 1-phosphatidyl-1D-myo-inositol 4,5-bisphosphate (1-18:0, 2-16:1) [cell envelope] | several | - | MSS4 [YDR208W] | -
arm_r_3194: PI 4,5-P2 phosphatase (1-18:0, 2-16:1), cell envelope (arm) | 1-phosphatidyl-1D-myo-inositol 4,5-bisphosphate (1-18:0, 2-16:1) + H2O -> pmet_r_3194 | cell envelope | - | INP51 [YIL002C] or INP52 [YNL106C] or INP53 [YOR109W] | -
r_3194No1: PI 4,5-P2 phosphatase (1-18:0, 2-16:1), cell envelope (No1) | 2.5253e-05 holo_prot_P40559 [cytoplasm] + pmet_r_3194 [cell envelope] -> 1-phosphatidyl-1D-myo-inositol 4-phosphate (1-18:0, 2-16:1) [cell envelope] + phosphate [cell envelope] | several | - | INP51 [YIL002C] | -
arm_r_3146: PI 4-P phosphatase (1-18:0, 2-16:1), cell envelope (arm) | 1-phosphatidyl-1D-myo-inositol 4-phosphate (1-18:0, 2-16:1) + H2O -> pmet_r_3146 | cell envelope | - | INP52 [YNL106C] or INP53 [YOR109W] | -
r_3146No1: PI 4-P phosphatase (1-18:0, 2-16:1), cell envelope (No1) | 2.5253e-05 holo_prot_P50942 [cytoplasm] + pmet_r_3146 [cell envelope] -> 1-phosphatidyl-1D-myo-inositol (1-18:0, 2-16:1) [cell envelope] + phosphate [cell envelope] | several | - | INP52 [YNL106C] | -
r_3146No2: PI 4-P phosphatase (1-18:0, 2-16:1), cell envelope (No2) | 2.5253e-05 holo_prot_Q12271 [cytoplasm] + pmet_r_3146 [cell envelope] -> 1-phosphatidyl-1D-myo-inositol (1-18:0, 2-16:1) [cell envelope] + phosphate [cell envelope] | several | - | INP53 [YOR109W] | -
r_3194No2: PI 4,5-P2 phosphatase (1-18:0, 2-16:1), cell envelope (No2) | 2.5253e-05 holo_prot_P50942 [cytoplasm] + pmet_r_3194 [cell envelope] -> 1-phosphatidyl-1D-myo-inositol 4-phosphate (1-18:0, 2-16:1) [cell envelope] + phosphate [cell envelope] | several | - | INP52 [YNL106C] | -
r_3194No3: PI 4,5-P2 phosphatase (1-18:0, 2-16:1), cell envelope (No3) | 2.5253e-05 holo_prot_Q12271 [cytoplasm] + pmet_r_3194 [cell envelope] -> 1-phosphatidyl-1D-myo-inositol 4-phosphate (1-18:0, 2-16:1) [cell envelope] + phosphate [cell envelope] | several | - | INP53 [YOR109W] | -
r_2822No2: phosphatidylinositol 4-kinase (1-18:0, 2-16:1), cell envelope (No2) | 0.00010028 holo_prot_P37297 [cytoplasm] + pmet_r_2822 [cell envelope] -> H+ [cell envelope] + ADP [cell envelope] + 1-phosphatidyl-1D-myo-inositol 4-phosphate (1-18:0, 2-16:1) [cell envelope] | several | - | STT4 [YLR305C] | -
r_3114No2: PI 3-P phosphatase (1-18:0, 2-16:1), cell envelope (No2) | 2.5253e-05 holo_prot_Q12271 [cytoplasm] + pmet_r_3114 [cell envelope] -> 1-phosphatidyl-1D-myo-inositol (1-18:0, 2-16:1) [cell envelope] + phosphate [cell envelope] | several | - | INP53 [YOR109W] | -
r_3178No2: PI 3,5-P2 phosphatase (1-18:0, 2-16:1), cell envelope (No2) | 2.5253e-05 holo_prot_Q12271 [cytoplasm] + pmet_r_3178 [cell envelope] -> phosphate [cell envelope] + 1-phosphatidyl-1D-myo-inositol 3-phosphate (1-18:0, 2-16:1) [cell envelope] | several | - | INP53 [YOR109W] | -
arm_r_3179: PI 3,5-P2 phosphatase (1-18:1, 2-16:1), cell envelope (arm) | H2O + 1-phosphatidyl-1D-myo-inositol 3,5-bisphosphate (1-18:1, 2-16:1) -> pmet_r_3179 | cell envelope | - | INP52 [YNL106C] or INP53 [YOR109W] | -
r_3179No1: PI 3,5-P2 phosphatase (1-18:1, 2-16:1), cell envelope (No1) | 2.5253e-05 holo_prot_P50942 [cytoplasm] + pmet_r_3179 [cell envelope] -> phosphate [cell envelope] + 1-phosphatidyl-1D-myo-inositol 3-phosphate (1-18:1, 2-16:1) [cell envelope] | several | - | INP52 [YNL106C] | -
arm_r_3115: PI 3-P phosphatase (1-18:1, 2-16:1), cell envelope (arm) | H2O + 1-phosphatidyl-1D-myo-inositol 3-phosphate (1-18:1, 2-16:1) -> pmet_r_3115 | cell envelope | - | INP52 [YNL106C] or INP53 [YOR109W] | -
r_3115No1: PI 3-P phosphatase (1-18:1, 2-16:1), cell envelope (No1) | 2.5253e-05 holo_prot_P50942 [cytoplasm] + pmet_r_3115 [cell envelope] -> 1-phosphatidyl-1D-myo-inositol (1-18:1, 2-16:1) [cell envelope] + phosphate [cell envelope] | several | - | INP52 [YNL106C] | -
arm_r_2823: phosphatidylinositol 4-kinase (1-18:1, 2-16:1), cell envelope (arm) | ATP + 1-phosphatidyl-1D-myo-inositol (1-18:1, 2-16:1) -> pmet_r_2823 | cell envelope | - | LSB6 [YJL100W] or STT4 [YLR305C] | -
r_2823No1: phosphatidylinositol 4-kinase (1-18:1, 2-16:1), cell envelope (No1) | 0.00010028 holo_prot_P42951 [cytoplasm] + pmet_r_2823 [cell envelope] -> H+ [cell envelope] + ADP [cell envelope] + 1-phosphatidyl-1D-myo-inositol 4-phosphate (1-18:1, 2-16:1) [cell envelope] | several | - | LSB6 [YJL100W] | -
r_2871No1: PI 4-P 5-kinase (1-18:1, 2-16:1), cell envelope (No1) | ATP [cell envelope] + 1-phosphatidyl-1D-myo-inositol 4-phosphate (1-18:1, 2-16:1) [cell envelope] + 0.00015525 holo_prot_P38994 [cytoplasm] -> H+ [cell envelope] + ADP [cell envelope] + 1-phosphatidyl-1D-myo-inositol 4,5-bisphosphate (1-18:1, 2-16:1) [cell envelope] | several | - | MSS4 [YDR208W] | -
arm_r_3195: PI 4,5-P2 phosphatase (1-18:1, 2-16:1), cell envelope (arm) | 1-phosphatidyl-1D-myo-inositol 4,5-bisphosphate (1-18:1, 2-16:1) + H2O -> pmet_r_3195 | cell envelope | - | INP51 [YIL002C] or INP52 [YNL106C] or INP53 [YOR109W] | -
r_3195No1: PI 4,5-P2 phosphatase (1-18:1, 2-16:1), cell envelope (No1) | 2.5253e-05 holo_prot_P40559 [cytoplasm] + pmet_r_3195 [cell envelope] -> 1-phosphatidyl-1D-myo-inositol 4-phosphate (1-18:1, 2-16:1) [cell envelope] + phosphate [cell envelope] | several | - | INP51 [YIL002C] | -
arm_r_3147: PI 4-P phosphatase (1-18:1, 2-16:1), cell envelope (arm) | 1-phosphatidyl-1D-myo-inositol 4-phosphate (1-18:1, 2-16:1) + H2O -> pmet_r_3147 | cell envelope | - | INP52 [YNL106C] or INP53 [YOR109W] | -
r_3147No1: PI 4-P phosphatase (1-18:1, 2-16:1), cell envelope (No1) | 2.5253e-05 holo_prot_P50942 [cytoplasm] + pmet_r_3147 [cell envelope] -> 1-phosphatidyl-1D-myo-inositol (1-18:1, 2-16:1) [cell envelope] + phosphate [cell envelope] | several | - | INP52 [YNL106C] | -
r_3147No2: PI 4-P phosphatase (1-18:1, 2-16:1), cell envelope (No2) | 2.5253e-05 holo_prot_Q12271 [cytoplasm] + pmet_r_3147 [cell envelope] -> 1-phosphatidyl-1D-myo-inositol (1-18:1, 2-16:1) [cell envelope] + phosphate [cell envelope] | several | - | INP53 [YOR109W] | -
r_3195No2: PI 4,5-P2 phosphatase (1-18:1, 2-16:1), cell envelope (No2) | 2.5253e-05 holo_prot_P50942 [cytoplasm] + pmet_r_3195 [cell envelope] -> 1-phosphatidyl-1D-myo-inositol 4-phosphate (1-18:1, 2-16:1) [cell envelope] + phosphate [cell envelope] | several | - | INP52 [YNL106C] | -
r_3195No3: PI 4,5-P2 phosphatase (1-18:1, 2-16:1), cell envelope (No3) | 2.5253e-05 holo_prot_Q12271 [cytoplasm] + pmet_r_3195 [cell envelope] -> 1-phosphatidyl-1D-myo-inositol 4-phosphate (1-18:1, 2-16:1) [cell envelope] + phosphate [cell envelope] | several | - | INP53 [YOR109W] | -
r_2823No2: phosphatidylinositol 4-kinase (1-18:1, 2-16:1), cell envelope (No2) | 0.00010028 holo_prot_P37297 [cytoplasm] + pmet_r_2823 [cell envelope] -> H+ [cell envelope] + ADP [cell envelope] + 1-phosphatidyl-1D-myo-inositol 4-phosphate (1-18:1, 2-16:1) [cell envelope] | several | - | STT4 [YLR305C] | -
r_3115No2: PI 3-P phosphatase (1-18:1, 2-16:1), cell envelope (No2) | 2.5253e-05 holo_prot_Q12271 [cytoplasm] + pmet_r_3115 [cell envelope] -> 1-phosphatidyl-1D-myo-inositol (1-18:1, 2-16:1) [cell envelope] + phosphate [cell envelope] | several | - | INP53 [YOR109W] | -
r_3179No2: PI 3,5-P2 phosphatase (1-18:1, 2-16:1), cell envelope (No2) | 2.5253e-05 holo_prot_Q12271 [cytoplasm] + pmet_r_3179 [cell envelope] -> phosphate [cell envelope] + 1-phosphatidyl-1D-myo-inositol 3-phosphate (1-18:1, 2-16:1) [cell envelope] | several | - | INP53 [YOR109W] | -
arm_r_3180: PI 3,5-P2 phosphatase (1-16:0, 2-18:1), cell envelope (arm) | H2O + 1-phosphatidyl-1D-myo-inositol 3,5-bisphosphate (1-16:0, 2-18:1) -> pmet_r_3180 | cell envelope | - | INP52 [YNL106C] or INP53 [YOR109W] | -
r_3180No1: PI 3,5-P2 phosphatase (1-16:0, 2-18:1), cell envelope (No1) | 2.5253e-05 holo_prot_P50942 [cytoplasm] + pmet_r_3180 [cell envelope] -> phosphate [cell envelope] + 1-phosphatidyl-1D-myo-inositol 3-phosphate (1-16:0, 2-18:1) [cell envelope] | several | - | INP52 [YNL106C] | -
arm_r_3116: PI 3-P phosphatase (1-16:0, 2-18:1), cell envelope (arm) | H2O + 1-phosphatidyl-1D-myo-inositol 3-phosphate (1-16:0, 2-18:1) -> pmet_r_3116 | cell envelope | - | INP52 [YNL106C] or INP53 [YOR109W] | -
r_3116No1: PI 3-P phosphatase (1-16:0, 2-18:1), cell envelope (No1) | 2.5253e-05 holo_prot_P50942 [cytoplasm] + pmet_r_3116 [cell envelope] -> 1-phosphatidyl-1D-myo-inositol (1-16:0, 2-18:1) [cell envelope] + phosphate [cell envelope] | several | - | INP52 [YNL106C] | -
arm_r_2824: phosphatidylinositol 4-kinase (1-16:0, 2-18:1), cell envelope (arm) | ATP + 1-phosphatidyl-1D-myo-inositol (1-16:0, 2-18:1) -> pmet_r_2824 | cell envelope | - | LSB6 [YJL100W] or STT4 [YLR305C] | -
r_2824No1: phosphatidylinositol 4-kinase (1-16:0, 2-18:1), cell envelope (No1) | 0.00010028 holo_prot_P42951 [cytoplasm] + pmet_r_2824 [cell envelope] -> H+ [cell envelope] + ADP [cell envelope] + 1-phosphatidyl-1D-myo-inositol 4-phosphate (1-16:0, 2-18:1) [cell envelope] | several | - | LSB6 [YJL100W] | -
r_2872No1: PI 4-P 5-kinase (1-16:0, 2-18:1), cell envelope (No1) | ATP [cell envelope] + 1-phosphatidyl-1D-myo-inositol 4-phosphate (1-16:0, 2-18:1) [cell envelope] + 0.00015525 holo_prot_P38994 [cytoplasm] -> H+ [cell envelope] + ADP [cell envelope] + 1-phosphatidyl-1D-myo-inositol 4,5-bisphosphate (1-16:0, 2-18:1) [cell envelope] | several | - | MSS4 [YDR208W] | -
arm_r_3196: PI 4,5-P2 phosphatase (1-16:0, 2-18:1), cell envelope (arm) | 1-phosphatidyl-1D-myo-inositol 4,5-bisphosphate (1-16:0, 2-18:1) + H2O -> pmet_r_3196 | cell envelope | - | INP51 [YIL002C] or INP52 [YNL106C] or INP53 [YOR109W] | -
r_3196No1: PI 4,5-P2 phosphatase (1-16:0, 2-18:1), cell envelope (No1) | 2.5253e-05 holo_prot_P40559 [cytoplasm] + pmet_r_3196 [cell envelope] -> 1-phosphatidyl-1D-myo-inositol 4-phosphate (1-16:0, 2-18:1) [cell envelope] + phosphate [cell envelope] | several | - | INP51 [YIL002C] | -
arm_r_3148: PI 4-P phosphatase (1-16:0, 2-18:1), cell envelope (arm) | 1-phosphatidyl-1D-myo-inositol 4-phosphate (1-16:0, 2-18:1) + H2O -> pmet_r_3148 | cell envelope | - | INP52 [YNL106C] or INP53 [YOR109W] | -
r_3148No1: PI 4-P phosphatase (1-16:0, 2-18:1), cell envelope (No1) | 2.5253e-05 holo_prot_P50942 [cytoplasm] + pmet_r_3148 [cell envelope] -> 1-phosphatidyl-1D-myo-inositol (1-16:0, 2-18:1) [cell envelope] + phosphate [cell envelope] | several | - | INP52 [YNL106C] | -
r_3148No2: PI 4-P phosphatase (1-16:0, 2-18:1), cell envelope (No2) | 2.5253e-05 holo_prot_Q12271 [cytoplasm] + pmet_r_3148 [cell envelope] -> 1-phosphatidyl-1D-myo-inositol (1-16:0, 2-18:1) [cell envelope] + phosphate [cell envelope] | several | - | INP53 [YOR109W] | -
r_3196No2: PI 4,5-P2 phosphatase (1-16:0, 2-18:1), cell envelope (No2) | 2.5253e-05 holo_prot_P50942 [cytoplasm] + pmet_r_3196 [cell envelope] -> 1-phosphatidyl-1D-myo-inositol 4-phosphate (1-16:0, 2-18:1) [cell envelope] + phosphate [cell envelope] | several | - | INP52 [YNL106C] | -
r_3196No3: PI 4,5-P2 phosphatase (1-16:0, 2-18:1), cell envelope (No3) | 2.5253e-05 holo_prot_Q12271 [cytoplasm] + pmet_r_3196 [cell envelope] -> 1-phosphatidyl-1D-myo-inositol 4-phosphate (1-16:0, 2-18:1) [cell envelope] + phosphate [cell envelope] | several | - | INP53 [YOR109W] | -
r_2824No2: phosphatidylinositol 4-kinase (1-16:0, 2-18:1), cell envelope (No2) | 0.00010028 holo_prot_P37297 [cytoplasm] + pmet_r_2824 [cell envelope] -> H+ [cell envelope] + ADP [cell envelope] + 1-phosphatidyl-1D-myo-inositol 4-phosphate (1-16:0, 2-18:1) [cell envelope] | several | - | STT4 [YLR305C] | -
r_3116No2: PI 3-P phosphatase (1-16:0, 2-18:1), cell envelope (No2) | 2.5253e-05 holo_prot_Q12271 [cytoplasm] + pmet_r_3116 [cell envelope] -> 1-phosphatidyl-1D-myo-inositol (1-16:0, 2-18:1) [cell envelope] + phosphate [cell envelope] | several | - | INP53 [YOR109W] | -
r_3180No2: PI 3,5-P2 phosphatase (1-16:0, 2-18:1), cell envelope (No2) | 2.5253e-05 holo_prot_Q12271 [cytoplasm] + pmet_r_3180 [cell envelope] -> phosphate [cell envelope] + 1-phosphatidyl-1D-myo-inositol 3-phosphate (1-16:0, 2-18:1) [cell envelope] | several | - | INP53 [YOR109W] | -
arm_r_3181: PI 3,5-P2 phosphatase (1-16:1, 2-18:1), cell envelope (arm) | H2O + 1-phosphatidyl-1D-myo-inositol 3,5-bisphosphate (1-16:1, 2-18:1) -> pmet_r_3181 | cell envelope | - | INP52 [YNL106C] or INP53 [YOR109W] | -
r_3181No1: PI 3,5-P2 phosphatase (1-16:1, 2-18:1), cell envelope (No1) | 2.5253e-05 holo_prot_P50942 [cytoplasm] + pmet_r_3181 [cell envelope] -> phosphate [cell envelope] + 1-phosphatidyl-1D-myo-inositol 3-phosphate (1-16:1, 2-18:1) [cell envelope] | several | - | INP52 [YNL106C] | -
arm_r_3117: PI 3-P phosphatase (1-16:1, 2-18:1), cell envelope (arm) | H2O + 1-phosphatidyl-1D-myo-inositol 3-phosphate (1-16:1, 2-18:1) -> pmet_r_3117 | cell envelope | - | INP52 [YNL106C] or INP53 [YOR109W] | -
r_3117No1: PI 3-P phosphatase (1-16:1, 2-18:1), cell envelope (No1) | 2.5253e-05 holo_prot_P50942 [cytoplasm] + pmet_r_3117 [cell envelope] -> 1-phosphatidyl-1D-myo-inositol (1-16:1, 2-18:1) [cell envelope] + phosphate [cell envelope] | several | - | INP52 [YNL106C] | -